Fatty acids biosynthesis in Lautropia mirabilis NCTC12852

Genome GCF_900637555.1 (Betaproteobacteria); 14 of 15 orthologous groups present.

- AccA, Acetyl-CoA carboxylase alpha subunit (COG0825; EC 6.4.1.2): EL249_RS10325 (WP_005672576.1, 321 aa)
- AccB, Biotin carboxyl carrier protein (COG0511): EL249_RS04705 (WP_005674030.1, 156 aa)
- AccC, Biotin carboxylase (COG0439; EC 6.3.4.14): EL249_RS04700 (WP_005674032.1, 451 aa)
- FabD, Malonyl CoA-acyl carrier protein transacylase (COG0331; EC 2.3.1.39): EL249_RS09945 (WP_005672706.1, 316 aa)
- FabH, 3-oxoacyl-[acyl-carrier-protein] synthase III (COG0332; EC 2.3.1.41;EC 2.3.1.180): EL249_RS09950 (WP_005672704.1, 347 aa)
- FabG, 3-oxoacyl-[acyl-carrier-protein] reductase (COG1028; EC 1.1.1.100): EL249_RS00235 (WP_005675119.1, 255 aa), EL249_RS01730 (WP_126348041.1, 294 aa), EL249_RS09210 (WP_005672930.1, 245 aa), EL249_RS09225 (WP_005672926.1, 259 aa), EL249_RS09940 (WP_040530726.1, 246 aa), EL249_RS12205 (WP_005671930.1, 257 aa), EL249_RS12485 (WP_005671828.1, 268 aa), EL249_RS12880 (WP_005671700.1, 255 aa)
- FabA, 3-hydroxymyristoyl/3-hydroxydecanoyl-[acyl carrier protein] dehydratase (COG0764; EC 4.2.1.59): EL249_RS00280 (WP_050782000.1, 614 aa), EL249_RS05190 (WP_005673902.1, 174 aa), EL249_RS08395 (WP_005673134.1, 170 aa)
- FabI, Enoyl-[acyl-carrier-protein] reductase (COG0623; EC 1.3.1.9): EL249_RS07395 (WP_005673382.1, 264 aa)
- FabB, 3-oxoacyl-[acyl-carrier-protein] synthase (COG0304; EC 2.3.1.41): EL249_RS00230 (WP_040530255.1, 408 aa), EL249_RS00245 (WP_005675117.1, 407 aa), EL249_RS05185 (WP_005673903.1, 403 aa), EL249_RS09930 (WP_005672710.1, 411 aa)
- PaaJ, Acetyl-CoA acetyltransferase (COG0183; EC 2.3.1.9): EL249_RS02015 (WP_005674669.1, 399 aa), EL249_RS07860 (WP_005673265.1, 444 aa)
- FadB, 3-hydroxyacyl-CoA dehydrogenase (COG1250; EC 1.1.1.35): EL249_RS03230 (WP_005674370.1, 283 aa), EL249_RS13745 (WP_169311671.1, 537 aa)
- CaiD, Enoyl-CoA hydratase/carnithine racemase (COG1024; EC 4.2.1.17;EC 4.2.1.149): EL249_RS00065 (WP_005675161.1, 263 aa), EL249_RS07685 (WP_005673307.1, 373 aa)
- CaiA, Acyl-CoA dehydrogenase (COG1960; EC 1.3.99.-): EL249_RS09675 (WP_005672795.1, 611 aa), EL249_RS10280 (WP_005672589.1, 386 aa), EL249_RS11385 (WP_005672226.1, 395 aa)
- AcpP, Acyl carrier protein (COG0236): EL249_RS00290 (WP_005675106.1, 85 aa), EL249_RS00295 (WP_005675104.1, 90 aa), EL249_RS09935 (WP_005672709.1, 79 aa)
Not found in this genome: AccD (COG0777)
